PpGpp biosynthesis in Ureibacillus terrenus

Class: Purine metabolism. Proteins placed by automatic annotation (unreviewed entries).

Sub-pathway: ppGpp from GTP
Step 1 of 2: GTP diphosphokinase (EC 2.7.6.5). Genes: FKZ59_11275 (A0A540V026)
  GTP + ATP = guanosine 3'-diphosphate 5'-triphosphate + AMP [RHEA:22088]

Not placed at a step:
Other members. Genes: FKZ59_05080 (A0A540V3M2)
